Organism: Polymorphum gilvum SL003B-26A1, genome GCF_000192745.1 (Alphaproteobacteria); 9 of 11 orthologous groups of one pathway present.

- PrsA, Phosphoribosylpyrophosphate synthetase (COG0462; EC 2.7.6.1): SL003B_RS05540 (WP_013651841.1, 323 aa), SL003B_RS06030 (WP_013651937.1, 310 aa)
  D-ribose 5-phosphate + ATP = 5-phospho-alpha-D-ribose 1-diphosphate + AMP + H(+)
- HisG, ATP phosphoribosyltransferase (COG0040; EC 2.4.2.17): SL003B_RS17490 (WP_013654199.1, 323 aa)
  1-(5-phospho-beta-D-ribosyl)-ATP + diphosphate = 5-phospho-alpha-D-ribose 1-diphosphate + ATP
- HisI2, Phosphoribosyl-ATP pyrophosphohydrolase (COG0140; EC 3.6.1.31): SL003B_RS00080 (WP_013650777.1, 107 aa)
  1-(5-phospho-beta-D-ribosyl)-ATP + H2O = 1-(5-phospho-beta-D-ribosyl)-5'-AMP + diphosphate + H(+)
- HisI1, Phosphoribosyl-AMP cyclohydrolase (COG0139; EC 3.5.4.19): SL003B_RS08270 (WP_242390386.1, 139 aa)
  1-(5-phospho-beta-D-ribosyl)-5'-AMP + H2O = 1-(5-phospho-beta-D-ribosyl)-5-[(5-phospho-beta-D-ribosylamino)methylideneamino]imidazole-4-carboxamide
- HisA, Phosphoribosylformimino-5-aminoimidazole carboxamide ribonucleotide (ProFAR) isomerase (COG0106; EC 5.3.1.16): SL003B_RS00070 (WP_013650775.1, 248 aa)
  1-(5-phospho-beta-D-ribosyl)-5-[(5-phospho-beta-D-ribosylamino)methylideneamino]imidazole-4-carboxamide = 5-[(5-phospho-1-deoxy-D-ribulos-1-ylimino)methylamino]-1-(5-phospho-beta-D-ribosyl)imidazole-4-carboxamide
- HisF, Imidazole glycerol-phosphate, synthase subunit (COG0107; EC 4.3.2.10): SL003B_RS00075 (WP_013650776.1, 259 aa)
  5-[(5-phospho-1-deoxy-D-ribulos-1-ylimino)methylamino]-1-(5-phospho-beta-D-ribosyl)imidazole-4-carboxamide + L-glutamine = D-erythro-1-(imidazol-4-yl)glycerol 3-phosphate + 5-amino-1-(5-phospho-beta-D-ribosyl)imidazole-4-carboxamide + L-glutamate + H(+)
- HisH, Imidazole glycerol-phosphate synthase, glutamine amidotransferase subunit (COG0118; EC 4.3.2.10): SL003B_RS00060 (WP_013650773.1, 217 aa)
  5-[(5-phospho-1-deoxy-D-ribulos-1-ylimino)methylamino]-1-(5-phospho-beta-D-ribosyl)imidazole-4-carboxamide + L-glutamine = D-erythro-1-(imidazol-4-yl)glycerol 3-phosphate + 5-amino-1-(5-phospho-beta-D-ribosyl)imidazole-4-carboxamide + L-glutamate + H(+)
- HisB2, Imidazole glycerol-phosphate dehydratase (COG0131; EC 4.2.1.19): SL003B_RS00050 (WP_013650771.1, 197 aa)
  D-erythro-1-(imidazol-4-yl)glycerol 3-phosphate = 3-(imidazol-4-yl)-2-oxopropyl phosphate + H2O
- HisD, Histidinol dehydrogenase (COG0141; EC 1.1.1.23): SL003B_RS15660 (WP_013653837.1, 431 aa)
  L-histidinol + 2 NAD(+) + H2O = L-histidine + 2 NADH + 3 H(+)
Not found in this genome: HisB1/GmhB (COG0241), HIS2 (COG1387)

Pathway or system: Histidine biosynthesis.
